Coenzyme F420 biosynthesis in Candidatus Acidianus copahuensis

Class: Cofactor biosynthesis. Proteins placed by automatic annotation (unreviewed entries).

Other members. Genes: CM19_10865 (A0A031LIL7)
